UDP-N-acetyl-alpha-D-glucosamine biosynthesis in Ferriphaselus amnicola

Class: Nucleotide-sugar biosynthesis. Proteins placed by automatic annotation (unreviewed entries).

Sub-pathway: UDP-N-acetyl-alpha-D-glucosamine from N-acetyl-alpha-D-glucosamine 1-phosphate
Step 1 of 1: UDP-N-acetylglucosamine diphosphorylase (EC 2.7.7.23); glucosamine-1-phosphate N-acetyltransferase (EC 2.3.1.157). Genes: glmU (OYT1_ch2632, A0A2Z6GFV3)
  N-acetyl-alpha-D-glucosamine 1-phosphate + UTP + H(+) = UDP-N-acetyl-alpha-D-glucosamine + diphosphate [RHEA:13509]
  alpha-D-glucosamine 1-phosphate + acetyl-CoA = N-acetyl-alpha-D-glucosamine 1-phosphate + CoA + H(+) [RHEA:13725]
